L-cysteine biosynthesis in Acinetobacter haemolyticus CIP 64.3 = MTCC 9819

Class: Amino-acid biosynthesis. Proteins placed by automatic annotation (unreviewed entries).

Sub-pathway: L-cysteine from L-serine
Step 2 of 2: cysteine synthase (EC 2.5.1.47). Genes: F927_03009 (N9F0W1), F927_00054 (N9GXJ4)
  O-acetyl-L-serine + hydrogen sulfide = L-cysteine + acetate [RHEA:14829]
